Pathway: Pyruvate metabolism - Microbacterium maritypicum
KEGG pathway mliq00620
Organism: Microbacterium maritypicum (Prokaryotes > Bacteria > Actinomycetota > Microbacterium)
The steps and any description are KEGG's general ones. This genome's genes are matched to them by orthology.
Class: Metabolism > Carbohydrate metabolism

Pyruvate oxidation, pyruvate => acetyl-CoA (module M00307, complete in this genome):
Step 1: Pyruvate + Thiamin diphosphate => 2-(alpha-Hydroxyethyl)thiamine diphosphate. Pyruvate + Thiamin diphosphate <=> 2-(alpha-Hydroxyethyl)thiamine diphosphate + CO2 (R00014, EC 1.2.4.1). Catalysed by pyruvate dehydrogenase E1 component: aceE (NMQ05_08250).
Step 2: 2-(alpha-Hydroxyethyl)thiamine diphosphate + Enzyme N6-(lipoyl)lysine <=> [Dihydrolipoyllysine-residue acetyltransferase] S-acetyldihydrolipoyllysine + Thiamin diphosphate (R03270, EC 1.2.4.1). Catalysed by pyruvate dehydrogenase E1 component: aceE.
Step 3: [Dihydrolipoyllysine-residue acetyltransferase] S-acetyldihydrolipoyllysine <=> Acetyl-CoA + Enzyme N6-(dihydrolipoyl)lysine. Acetyl-CoA + Enzyme N6-(dihydrolipoyl)lysine <=> CoA + [Dihydrolipoyllysine-residue acetyltransferase] S-acetyldihydrolipoyllysine (R02569, EC 2.3.1.12). Catalysed by pyruvate dehydrogenase E2 component (dihydrolipoyllysine-residue acetyltransferase): sucB (NMQ05_08360).
  Alternative to steps 1-3: Pyruvate => Acetyl-CoA. Pyruvate + CoA + NAD+ <=> Acetyl-CoA + CO2 + NADH + H+ (R00209, EC 1.2.1.104). Catalysed by pyruvate dehydrogenase E1 component: aceE; dihydrolipoyl dehydrogenase: lpdA (NMQ05_07050), lpdA (NMQ05_08365); pyruvate dehydrogenase E2 component (dihydrolipoyllysine-residue acetyltransferase): sucB.
Step 4: Enzyme N6-(dihydrolipoyl)lysine <=> Enzyme N6-(lipoyl)lysine. Enzyme N6-(dihydrolipoyl)lysine + NAD+ <=> Enzyme N6-(lipoyl)lysine + NADH + H+ (R07618, EC 1.8.1.4). Catalysed by dihydrolipoyl dehydrogenase: lpdA.

Phosphate acetyltransferase-acetate kinase pathway, acetyl-CoA => acetate (module M00579, complete in this genome):
Step 1: Acetyl-CoA <=> Acetyl phosphate. Acetyl-CoA + Orthophosphate <=> CoA + Acetyl phosphate (R00230, EC 2.3.1.8). Catalysed by phosphate acetyltransferase: pta (NMQ05_14000).
Step 2: Acetyl phosphate <=> Acetate. ATP + Acetate <=> ADP + Acetyl phosphate (R00315, EC 2.7.2.1). Catalysed by acetate kinase: NMQ05_13995.

CAM (Crassulacean acid metabolism), dark (module M00168, complete in this genome):
Step 1: Phosphoenolpyruvate + CO2 => Oxaloacetate. Orthophosphate + Oxaloacetate <=> H2O + Phosphoenolpyruvate + CO2 (R00345, EC 4.1.1.31). Catalysed by phosphoenolpyruvate carboxylase: NMQ05_12305.
Step 2: Oxaloacetate <=> (S)-Malate. (S)-Malate + NAD+ <=> Oxaloacetate + NADH + H+ (R00342, EC 1.1.1.37). Catalysed by malate dehydrogenase: NMQ05_02640.

Further reactions:
  Phosphoenolpyruvate => Pyruvate. ATP + Pyruvate <=> ADP + Phosphoenolpyruvate (R00200, EC 2.7.1.40). Catalysed by pyruvate kinase: pyk (NMQ05_08945).
  Acetate <=> Acetyl adenylate. ATP + Acetate <=> Diphosphate + Acetyl adenylate (R00316, EC 6.2.1.1). Catalysed by acetyl-CoA synthetase: acs (NMQ05_07380), acs (NMQ05_13895), NMQ05_17555.
  Acetyl adenylate <=> Acetyl-CoA. Acetyl adenylate + CoA <=> AMP + Acetyl-CoA (R00236, EC 6.2.1.1). Catalysed by acetyl-CoA synthetase: acs, NMQ05_17555.
  Acetyl-CoA => Acetoacetyl-CoA. 2 Acetyl-CoA <=> CoA + Acetoacetyl-CoA (R00238, EC 2.3.1.9). Catalysed by acetyl-CoA C-acetyltransferase: NMQ05_10155.
  Acetyl-CoA => (S)-Malate. (S)-Malate + CoA <=> Acetyl-CoA + H2O + Glyoxylate (R00472, EC 2.3.3.9). Catalysed by malate synthase: aceB (NMQ05_14375).
  Pyruvate => Oxaloacetate. ATP + Pyruvate + HCO3- <=> ADP + Orthophosphate + Oxaloacetate (R00344, EC 6.4.1.1). Catalysed by pyruvate carboxylase: NMQ05_07080.
  Pyruvate => Acetate. Pyruvate + Ubiquinone + H2O <=> Acetate + Ubiquinol + CO2 (R03145, EC 1.2.5.1). Catalysed by pyruvate dehydrogenase (quinone): poxB (NMQ05_14280).
  Acetyl-CoA => Malonyl-CoA. ATP + Acetyl-CoA + HCO3- <=> ADP + Orthophosphate + Malonyl-CoA (R00742, EC 6.4.1.2). Catalysed by acetyl-CoA/propionyl-CoA/long-chain acyl-CoA carboxylase, biotin carboxylase, biotin carboxyl carrier protein: NMQ05_01935, NMQ05_06350.
  Acetyl-CoA => alpha-Isopropylmalate. alpha-Isopropylmalate + CoA <=> Acetyl-CoA + 3-Methyl-2-oxobutanoic acid + H2O (R01213, EC 2.3.3.13). Catalysed by 2-isopropylmalate synthase: NMQ05_06965, leuA (NMQ05_07925).
  (R)-Lactate => Pyruvate. (R)-Lactate + Acceptor <=> Pyruvate + Reduced acceptor (R00297, EC 1.1.99.6). Catalysed by D-lactate dehydrogenase: NMQ05_10070.
  Phosphoenolpyruvate => Pyruvate. Nucleoside triphosphate + Pyruvate <=> NDP + Phosphoenolpyruvate (R02320, EC 2.7.1.40). Catalysed by pyruvate kinase: pyk.
  Oxaloacetate <=> Phosphoenolpyruvate. GTP + Oxaloacetate <=> GDP + Phosphoenolpyruvate + CO2 (R00431, EC 4.1.1.32). Catalysed by phosphoenolpyruvate carboxykinase (GTP): NMQ05_12460.
  Oxaloacetate <=> Phosphoenolpyruvate. ITP + Oxaloacetate <=> IDP + Phosphoenolpyruvate + CO2 (R00726, EC 4.1.1.32). Catalysed by phosphoenolpyruvate carboxykinase (GTP): NMQ05_12460.
  (S)-Malate <=> Fumarate. (S)-Malate <=> Fumarate + H2O (R01082, EC 4.2.1.2). Catalysed by fumarate hydratase, class II: NMQ05_12105.
  (S)-Malate <=> Oxaloacetate. (S)-Malate + FAD <=> Oxaloacetate + FADH2 (R01257, EC 1.1.5.4). Catalysed by malate dehydrogenase (quinone): mqo (NMQ05_13955).
  (S)-Lactate <=> Pyruvate. (S)-Lactate + NAD+ <=> Pyruvate + NADH + H+ (R00703, EC 1.1.1.27). Catalysed by L-lactate dehydrogenase: NMQ05_08265.
  Ethanol <=> Acetaldehyde. Ethanol + NADP+ <=> Acetaldehyde + NADPH + H+ (R00746, EC 1.1.1.2). Catalysed by alcohol dehydrogenase (NADP+): NMQ05_02430.
  Acetaldehyde <=> Acetate. Acetaldehyde + NAD+ + H2O <=> Acetate + NADH + H+ (R00710, EC 1.2.1.3). Catalysed by aldehyde dehydrogenase (NAD+): NMQ05_07535.
  Acetaldehyde <=> Acetate. Acetaldehyde + NADP+ + H2O <=> Acetate + NADPH + H+ (R00711, EC 1.2.1.-). Catalysed by aldehyde dehydrogenase: NMQ05_18055.
  Ethanol <=> Acetaldehyde. Ethanol + NAD+ <=> Acetaldehyde + NADH + H+ (R00754, EC 1.1.1.1). Catalysed by alcohol dehydrogenase, propanol-preferring: adhP (NMQ05_09020).

Other genes on the map:
  NMQ05_13940: alpha-hydroxy-acid oxidizing protein [K29125; EC 1.1.5.15]

Modules complete in this genome:
  Phosphate acetyltransferase-acetate kinase pathway, acetyl-CoA => acetate (M00579)
  CAM (Crassulacean acid metabolism), dark (M00168)
  Pyruvate oxidation, pyruvate => acetyl-CoA (M00307)
